A KEGG organism pathway
Organism: Bombus bifarius (two-form bumblebee) (Eukaryotes > Animals > Insects > Hymenoptera)
Genes are placed on KEGG's reference pathway by orthology. The organism may not use every step.

Reaction sequence 1:
Step 1: Pyruvate + Thiamin diphosphate => 2-(alpha-Hydroxyethyl)thiamine diphosphate. Pyruvate + Thiamin diphosphate <=> 2-(alpha-Hydroxyethyl)thiamine diphosphate + CO2 (R00014, EC 1.2.4.1). Catalysed by pyruvate dehydrogenase E1 component subunit alpha: 117207668, 117210279; pyruvate dehydrogenase E1 component subunit beta: Pdhb (117208367).
Step 2: 2-(alpha-Hydroxyethyl)thiamine diphosphate + Enzyme N6-(lipoyl)lysine <=> [Dihydrolipoyllysine-residue acetyltransferase] S-acetyldihydrolipoyllysine + Thiamin diphosphate (R03270, EC 1.2.4.1). Catalysed by pyruvate dehydrogenase E1 component subunit alpha: 117207668, 117210279; pyruvate dehydrogenase E1 component subunit beta: Pdhb.
Step 3: [Dihydrolipoyllysine-residue acetyltransferase] S-acetyldihydrolipoyllysine => Acetyl-CoA + Enzyme N6-(dihydrolipoyl)lysine. Acetyl-CoA + Enzyme N6-(dihydrolipoyl)lysine <=> CoA + [Dihydrolipoyllysine-residue acetyltransferase] S-acetyldihydrolipoyllysine (R02569, EC 2.3.1.12). Catalysed by pyruvate dehydrogenase E2 component (dihydrolipoyllysine-residue acetyltransferase): 117211860, muc (117212584).
* Alternative to steps 1-3: Pyruvate => Acetyl-CoA. Pyruvate + CoA + NAD+ <=> Acetyl-CoA + CO2 + NADH + H+ (R00209, EC 1.2.1.104). Catalysed by pyruvate dehydrogenase E1 component subunit alpha: 117207668, 117210279; pyruvate dehydrogenase E1 component subunit beta: Pdhb; dihydrolipoyl dehydrogenase: 117210034; pyruvate dehydrogenase E2 component (dihydrolipoyllysine-residue acetyltransferase): 117211860, muc.
Step 4: Enzyme N6-(dihydrolipoyl)lysine <=> Enzyme N6-(lipoyl)lysine. Enzyme N6-(dihydrolipoyl)lysine + NAD+ <=> Enzyme N6-(lipoyl)lysine + NADH + H+ (R07618, EC 1.8.1.4). Catalysed by dihydrolipoyl dehydrogenase: 117210034.

Reaction sequence 2:
Step 1: Glycine + Lipoylprotein <=> [Protein]-S8-aminomethyldihydrolipoyllysine + CO2 (R03425, EC 1.4.4.2). Catalysed by glycine cleavage system P protein (glycine dehydrogenase): 117216970.
Step 2: [Protein]-S8-aminomethyldihydrolipoyllysine + Tetrahydrofolate <=> Dihydrolipoylprotein + 5,10-Methylenetetrahydrofolate + Ammonia (R04125, EC 2.1.2.10). Catalysed by glycine cleavage system T protein (aminomethyltransferase): 117205790.
Step 3: Dihydrolipoylprotein <=> Lipoylprotein. Dihydrolipoylprotein + NAD+ <=> Lipoylprotein + NADH + H+ (R03815, EC 1.8.1.4). Catalysed by dihydrolipoyl dehydrogenase: 117210034.
Step 4: From the substrate of step 2: Glycine + Tetrahydrofolate => Ammonia + 5,10-Methylenetetrahydrofolate. Glycine + Tetrahydrofolate + NAD+ <=> 5,10-Methylenetetrahydrofolate + Ammonia + CO2 + NADH + H+ (R01221, EC 1.4.1.27). Catalysed by glycine cleavage system P protein (glycine dehydrogenase): 117216970; dihydrolipoyl dehydrogenase: 117210034; glycine cleavage system T protein (aminomethyltransferase): 117205790; glycine cleavage system H protein: ppl (117204540).

Reaction sequence 3 (genes listed for only part of it):
Step 1: Octanoyl-[acp] => [Lipoyl-carrier protein E2]-N6-octanoyl-L-lysine. Octanoyl-[acp] + Lipoyl-carrier protein E2 <=> [Lipoyl-carrier protein E2]-N6-octanoyl-L-lysine + Acyl-carrier protein (R12427, EC 2.3.1.181). Catalysed by lipoyltransferase 1: Lipt1 (117207233).
Step 2: [Lipoyl-carrier protein E2]-N6-octanoyl-L-lysine => Enzyme N6-(dihydrolipoyl)lysine. [Lipoyl-carrier protein E2]-N6-octanoyl-L-lysine + [Fe-S] cluster scaffold protein carrying a [4Fe-4S]2+ cluster + 2 S-Adenosyl-L-methionine + 2 Reduced [2Fe-2S] ferredoxin + 8 H+ <=> Enzyme N6-(dihydrolipoyl)lysine + [Fe-S] cluster scaffold protein + 2 Hydrogen sulfide + 4 Fe2+ + 2 L-Methionine + 2 5'-Deoxyadenosine + 2 Oxidized [2Fe-2S] ferredoxin (R12423, EC 2.8.1.8). Catalysed by lipoyl synthase: Las (117210952).
Step 3: From the substrate of step 1: Octanoyl-[acp] => [Glycine cleavage system H]-N6-octanoyl-L-lysine. Reaction R12428. No gene is listed for this step.
Step 4: [Glycine cleavage system H]-N6-octanoyl-L-lysine => Dihydrolipoylprotein. [Glycine cleavage system H]-N6-octanoyl-L-lysine + [Fe-S] cluster scaffold protein carrying a [4Fe-4S]2+ cluster + 2 S-Adenosyl-L-methionine + 2 Reduced [2Fe-2S] ferredoxin + 8 H+ <=> Dihydrolipoylprotein + [Fe-S] cluster scaffold protein + 2 Hydrogen sulfide + 4 Fe2+ + 2 L-Methionine + 2 5'-Deoxyadenosine + 2 Oxidized [2Fe-2S] ferredoxin (R12424, EC 2.8.1.8). Catalysed by lipoyl synthase: Las.

Further reactions:
* Dihydrolipoylprotein => Enzyme N6-(dihydrolipoyl)lysine. Dihydrolipoylprotein + Lipoyl-carrier protein E2 <=> Glycine cleavage system H + Enzyme N6-(dihydrolipoyl)lysine (R12432, EC 2.3.1.204). Catalysed by lipoyltransferase 1: Lipt1.
* Links Enzyme N6-(dihydrolipoyl)lysine + 2-Methylpropanoyl-CoA and [Dihydrolipoyllysine-residue (2-methylpropanoyl)transferase] S-(2-methylpropanoyl)dihydrolipoyllysine. 2-Methylpropanoyl-CoA + Enzyme N6-(dihydrolipoyl)lysine <=> CoA + [Dihydrolipoyllysine-residue (2-methylpropanoyl)transferase] S-(2-methylpropanoyl)dihydrolipoyllysine (R02662, EC 2.3.1.168). Catalysed by 2-oxoisovalerate dehydrogenase E2 component (dihydrolipoyl transacylase): Dbct (117212690).
* Links Enzyme N6-(dihydrolipoyl)lysine + (S)-2-Methylbutanoyl-CoA and [Dihydrolipoyllysine-residue (2-methylpropanoyl)transferase] S-(2-methylbutanoyl)dihydrolipoyllysine. (S)-2-Methylbutanoyl-CoA + Enzyme N6-(dihydrolipoyl)lysine <=> CoA + [Dihydrolipoyllysine-residue (2-methylpropanoyl)transferase] S-(2-methylbutanoyl)dihydrolipoyllysine (R03174, EC 2.3.1.168). Catalysed by 2-oxoisovalerate dehydrogenase E2 component (dihydrolipoyl transacylase): Dbct.
* Links Enzyme N6-(dihydrolipoyl)lysine + 3-Methylbutanoyl-CoA and [Dihydrolipoyllysine-residue (2-methylpropanoyl)transferase] S-(3-methylbutanoyl)dihydrolipoyllysine. 3-Methylbutanoyl-CoA + Enzyme N6-(dihydrolipoyl)lysine <=> CoA + [Dihydrolipoyllysine-residue (2-methylpropanoyl)transferase] S-(3-methylbutanoyl)dihydrolipoyllysine (R04097, EC 2.3.1.168). Catalysed by 2-oxoisovalerate dehydrogenase E2 component (dihydrolipoyl transacylase): Dbct.
* 2-Oxoglutarate + Thiamin diphosphate => 3-Carboxy-1-hydroxypropyl-ThPP. 2-Oxoglutarate + Thiamin diphosphate <=> 3-Carboxy-1-hydroxypropyl-ThPP + CO2 (R00621, EC 1.2.4.2). Catalysed by 2-oxoglutarate dehydrogenase E1 component: Nc73EF (117209391), 117212054.
* 3-Carboxy-1-hydroxypropyl-ThPP + Enzyme N6-(lipoyl)lysine <=> [Dihydrolipoyllysine-residue succinyltransferase] S-succinyldihydrolipoyllysine + Thiamin diphosphate (R03316, EC 1.2.4.2). Catalysed by 2-oxoglutarate dehydrogenase E1 component: Nc73EF, 117212054.
* Links Thiamin diphosphate + 3-Methyl-2-oxobutanoic acid and 2-Methyl-1-hydroxypropyl-ThPP. 3-Methyl-2-oxobutanoic acid + Thiamin diphosphate <=> 2-Methyl-1-hydroxypropyl-ThPP + CO2 (R07599, EC 1.2.4.4). Catalysed by 2-oxoisovalerate dehydrogenase E1 component subunit alpha: BckdhA (117213109); 2-oxoisovalerate dehydrogenase E1 component subunit beta: BckdhB (117214728).
* Links 2-Methyl-1-hydroxypropyl-ThPP + Enzyme N6-(lipoyl)lysine and Thiamin diphosphate + [Dihydrolipoyllysine-residue (2-methylpropanoyl)transferase] S-(2-methylpropanoyl)dihydrolipoyllysine. 2-Methyl-1-hydroxypropyl-ThPP + Enzyme N6-(lipoyl)lysine <=> [Dihydrolipoyllysine-residue (2-methylpropanoyl)transferase] S-(2-methylpropanoyl)dihydrolipoyllysine + Thiamin diphosphate (R07600, EC 1.2.4.4). Catalysed by 2-oxoisovalerate dehydrogenase E1 component subunit alpha: BckdhA; 2-oxoisovalerate dehydrogenase E1 component subunit beta: BckdhB.
* Links Thiamin diphosphate + 4-Methyl-2-oxopentanoate and 3-Methyl-1-hydroxybutyl-ThPP. 4-Methyl-2-oxopentanoate + Thiamin diphosphate <=> 3-Methyl-1-hydroxybutyl-ThPP + CO2 (R07601, EC 1.2.4.4). Catalysed by 2-oxoisovalerate dehydrogenase E1 component subunit alpha: BckdhA; 2-oxoisovalerate dehydrogenase E1 component subunit beta: BckdhB.
* Links 3-Methyl-1-hydroxybutyl-ThPP + Enzyme N6-(lipoyl)lysine and Thiamin diphosphate + [Dihydrolipoyllysine-residue (2-methylpropanoyl)transferase] S-(3-methylbutanoyl)dihydrolipoyllysine. 3-Methyl-1-hydroxybutyl-ThPP + Enzyme N6-(lipoyl)lysine <=> [Dihydrolipoyllysine-residue (2-methylpropanoyl)transferase] S-(3-methylbutanoyl)dihydrolipoyllysine + Thiamin diphosphate (R07602, EC 1.2.4.4). Catalysed by 2-oxoisovalerate dehydrogenase E1 component subunit alpha: BckdhA; 2-oxoisovalerate dehydrogenase E1 component subunit beta: BckdhB.
* Links Thiamin diphosphate + (S)-3-Methyl-2-oxopentanoic acid and 2-Methyl-1-hydroxybutyl-ThPP. (S)-3-Methyl-2-oxopentanoic acid + Thiamin diphosphate <=> 2-Methyl-1-hydroxybutyl-ThPP + CO2 (R07603, EC 1.2.4.4). Catalysed by 2-oxoisovalerate dehydrogenase E1 component subunit alpha: BckdhA; 2-oxoisovalerate dehydrogenase E1 component subunit beta: BckdhB.
* Links 2-Methyl-1-hydroxybutyl-ThPP + Enzyme N6-(lipoyl)lysine and Thiamin diphosphate + [Dihydrolipoyllysine-residue (2-methylpropanoyl)transferase] S-(2-methylbutanoyl)dihydrolipoyllysine. 2-Methyl-1-hydroxybutyl-ThPP + Enzyme N6-(lipoyl)lysine <=> [Dihydrolipoyllysine-residue (2-methylpropanoyl)transferase] S-(2-methylbutanoyl)dihydrolipoyllysine + Thiamin diphosphate (R07604, EC 1.2.4.4). Catalysed by 2-oxoisovalerate dehydrogenase E1 component subunit alpha: BckdhA; 2-oxoisovalerate dehydrogenase E1 component subunit beta: BckdhB.
* Thiamin diphosphate + 2-Oxoadipate => 4-Carboxy-1-hydroxybutyryl-ThPP. 2-Oxoadipate + Thiamin diphosphate <=> 4-Carboxy-1-hydroxybutyryl-ThPP + CO2 (R13166, EC 1.2.4.-). Catalysed by 2-oxoadipate dehydrogenase E1 component: 117205190.
* 4-Carboxy-1-hydroxybutyryl-ThPP + Enzyme N6-(lipoyl)lysine <=> [Dihydrolipoyllysine-residue succinyltransferase] S-glutaryldihydrolipoyllysine + Thiamin diphosphate (R13167, EC 1.2.4.-). Catalysed by 2-oxoadipate dehydrogenase E1 component: 117205190.
* [Dihydrolipoyllysine-residue succinyltransferase] S-glutaryldihydrolipoyllysine => Enzyme N6-(dihydrolipoyl)lysine + Glutaryl-CoA. Glutaryl-CoA + Enzyme N6-(dihydrolipoyl)lysine <=> CoA + [Dihydrolipoyllysine-residue succinyltransferase] S-glutaryldihydrolipoyllysine (R02571, EC 2.3.1.61). Catalysed by 2-oxoglutarate dehydrogenase E2 component (dihydrolipoamide succinyltransferase): 117213076.
* [Dihydrolipoyllysine-residue succinyltransferase] S-succinyldihydrolipoyllysine => Succinyl-CoA + Enzyme N6-(dihydrolipoyl)lysine. Succinyl-CoA + Enzyme N6-(dihydrolipoyl)lysine <=> CoA + [Dihydrolipoyllysine-residue succinyltransferase] S-succinyldihydrolipoyllysine (R02570, EC 2.3.1.61). Catalysed by 2-oxoglutarate dehydrogenase E2 component (dihydrolipoamide succinyltransferase): 117213076.
* Lipoyl-AMP => Enzyme N6-(lipoyl)lysine. Lipoyl-AMP + Lipoyl-carrier protein E2 <=> Enzyme N6-(lipoyl)lysine + AMP (R12450). Catalysed by lipoyltransferase 1: Lipt1.

This pathway is Lipoic acid metabolism - Bombus bifarius (two-form bumblebee).
KEGG pathway bbif00785
Class: Metabolism > Metabolism of cofactors and vitamins

Modules complete in this genome:
* Glycine cleavage system (M00621)
* Pyruvate oxidation, pyruvate => acetyl-CoA (M00307)
